Organism: Oryza sativa Japonica Group

Receptors in cell-cell communication lists:
1. Os02g0736500: listed by PlantPhoneDB; from orthologs

Ligand: Os03g0603800